PpGpp biosynthesis in Streptomyces viridochromogenes DSM 40736

Class: Purine metabolism. Proteins placed by automatic annotation (unreviewed entries).

Sub-pathway: ppGpp from GTP
Step 1 of 2: GTP diphosphokinase (EC 2.7.6.5). Genes: SSQG_01383 (D9XIE9)
  GTP + ATP = guanosine 3'-diphosphate 5'-triphosphate + AMP [RHEA:22088]
